Dopamine biosynthesis in Amphilophus citrinellus

Class: Catecholamine biosynthesis. Proteins placed by automatic annotation (unreviewed entries).

Sub-pathway: dopamine from L-tyrosine
Step 1 of 2: tyrosine 3-monooxygenase (EC 1.14.16.2). Genes: ENSACIG00000023618.1 (A0A3Q0T8W9)
  (6R)-L-erythro-5,6,7,8-tetrahydrobiopterin + L-tyrosine + O2 = (4aS,6R)-4a-hydroxy-L-erythro-5,6,7,8-tetrahydrobiopterin + L-dopa [RHEA:18201]
